A KEGG organism pathway
Organism: Thioclava litoralis (Prokaryotes > Bacteria > Alphaproteobacteria > Thioclava)
Derived from the reference map by orthology, which does not show that the pathway is active here.
Only part of this genome's gene assignments is listed here.

[Reactions]
* 2-Bromomaleylacetate => 2-Maleylacetate. 2-Bromomaleylacetate + NADH + H+ <=> 2-Maleylacetate + NAD+ + Bromide (R07781, EC 1.3.1.32). Catalysed by maleylacetate reductase: RPE78_15125.

Name of this pathway: Fluorobenzoate degradation - Thioclava litoralis
KEGG pathway tlb00364
Class: Metabolism > Xenobiotics biodegradation and metabolism
